Organism: Catellatospora IY07-71, genome GCF_018326265.1 (Actinomycetota); 7 of 8 orthologous groups of one pathway present.

- Zwf, Glucose-6-phosphate dehydrogenase (COG0364; EC 1.1.1.49): CS0771_RS25950 (WP_212843429.1, 473 aa), CS0771_RS35775 (WP_244871232.1, 513 aa)
  D-glucose 6-phosphate + NADP(+) = 6-phospho-D-glucono-1,5-lactone + NADPH + H(+)
- Pgl, 6-phosphogluconolactonase (COG0363; EC 3.1.1.31): CS0771_RS35785 (WP_212845103.1, 255 aa)
  6-phospho-D-glucono-1,5-lactone + H2O = 6-phospho-D-gluconate + H(+)
- Gnd, 6-phosphogluconate dehydrogenase (COG0362; EC 1.1.1.44): CS0771_RS30535 (WP_212844218.1, 475 aa)
  6-phospho-D-gluconate + NADP(+) = D-ribulose 5-phosphate + CO2 + NADPH
- Rpe, Ribulose-5-phosphate 3-epimerase (COG0036; EC 5.1.3.1): CS0771_RS18600 (WP_203757274.1, 235 aa)
  D-ribulose 5-phosphate = D-xylulose 5-phosphate
- RpiB, Ribose 5-phosphate isomerase B (COG0698; EC 5.3.1.6): CS0771_RS00595 (WP_203754390.1, 156 aa)
  aldehydo-D-ribose 5-phosphate = D-ribulose 5-phosphate
- TktA, Transketolase (COG0021; EC 2.2.1.1): CS0771_RS35760 (WP_212845100.1, 694 aa)
  D-sedoheptulose 7-phosphate + D-glyceraldehyde 3-phosphate = aldehydo-D-ribose 5-phosphate + D-xylulose 5-phosphate
- TalB, Transaldolase (COG0176; EC 2.2.1.2): CS0771_RS35765 (WP_212845101.1, 371 aa)
  D-sedoheptulose 7-phosphate + D-glyceraldehyde 3-phosphate = D-erythrose 4-phosphate + beta-D-fructose 6-phosphate
Not found in this genome: RpiA (COG0120)

Pathway or system: Pentose phosphate pathway.
